Organism: Dictyostelium purpureum. Proteins placed by automatic annotation (unreviewed entries).

Sub-pathway: (R)-pantoate from 3-methyl-2-oxobutanoate
Step 1 of 2: 3-methyl-2-oxobutanoate hydroxymethyltransferase (EC 2.1.2.11). Genes: DICPUDRAFT_153349 (F0ZNN8)
  (6R)-5,10-methylene-5,6,7,8-tetrahydrofolate + 3-methyl-2-oxobutanoate + H2O = 2-dehydropantoate + (6S)-5,6,7,8-tetrahydrofolate [RHEA:11824]

Sub-pathway: (R)-pantothenate from (R)-pantoate and beta-alanine
Step 1 of 1: pantoate--beta-alanine ligase (AMP-forming) (EC 6.3.2.1). Genes: DICPUDRAFT_153918 (F0ZQ30)
  (R)-pantoate + beta-alanine + ATP = (R)-pantothenate + AMP + diphosphate + H(+) [RHEA:10912]

Pathway: (R)-pantothenate biosynthesis (cofactor biosynthesis) in Dictyostelium purpureum.
